Arginine and proline metabolism in Hymenobacter norwichensis DSM 15439
Subsystem of EMBL GEMs Hymenobacter norwichensis DSM 15439, a genome-scale metabolic model of Hymenobacter norwichensis DSM 15439. It holds 25 reactions and 21 genes.
The model file names no subsystems; reactions are grouped by the subsystem or pathway that their identifiers have in BiGG, VMH, KEGG or MetaCyc, so a group may be only a fragment of its pathway.

1. Acetylornithine deacetylase (ACODA), EC 3.5.1.16
   N2-Acetyl-L-ornithine + H2O -> Acetate + Ornithine  (cytosol)
   Genes: WP_022823913.1

2. Ornithine carbamoyltransferase (OCBT), EC 2.1.3.3
   Carbamoyl phosphate + Ornithine <-> L-Citrulline + H+ + Phosphate  (cytosol)
   Genes: WP_022823903.1

3. Argininosuccinate synthase (ARGSS), EC 6.3.4.5
   L-Aspartate + ATP + L-Citrulline -> AMP + N(omega)-(L-Arginino)succinate + H+ + Diphosphate  (cytosol)
   Genes: WP_022823910.1 or WP_022823914.1

4. Argininosuccinate lyase (ARGSL), EC 4.3.2.1
   N(omega)-(L-Arginino)succinate <-> L-Arginine + Fumarate  (cytosol)
   Genes: WP_022823914.1

5. Arginine decarboxylase (ARGDC), EC 4.1.1.19
   L-Arginine + H+ -> Agmatine + CO2  (cytosol)
   Genes: WP_022825918.1

6. Agmatinase (AGMT), EC 3.5.3.11
   Agmatine + H2O -> Putrescine + Urea  (cytosol)
   Genes: WP_022822828.1

7. Putrescine Transaminase (PTRCTA), EC 2.6.1.82
   2-Oxoglutarate + Putrescine -> 4-Aminobutanal + L-Glutamate  (cytosol)
   Genes: WP_026880252.1

8. Aminobutyraldehyde dehydrogenase (ABUTD), EC 1.2.1.3
   4-Aminobutanal + H2O + NAD+ -> 4-Aminobutanoate + 2 H+ + NADH  (cytosol)
   Genes: WP_022821784.1

9. 4-aminobutyrate transaminase (ABTA), EC 2.6.1.19
   4-Aminobutanoate + 2-Oxoglutarate -> L-Glutamate + Succinic semialdehyde  (cytosol)
   Genes: WP_022823589.1

10. N-acetylglutamate synthase (ACGS), EC 2.3.1.1
   Acetyl-CoA + L-Glutamate -> N-Acetyl-L-glutamate + CoA + H+  (cytosol)

11. Acetylglutamate kinase (ACGK), EC 2.7.2.8
   N-Acetyl-L-glutamate + ATP -> N-Acetyl-L-glutamyl 5-phosphate + ADP  (cytosol)
   Genes: WP_022823912.1

12. N-acetyl-g-glutamyl-phosphate reductase (AGPR), EC 1.2.1.38
   N-Acetyl-L-glutamate 5-semialdehyde + NADP+ + Phosphate <-> N-Acetyl-L-glutamyl 5-phosphate + H+ + NADPH  (cytosol)
   Genes: WP_022823909.1

13. Acetylornithine transaminase (ACOTA), EC 2.6.1.11
   N2-Acetyl-L-ornithine + 2-Oxoglutarate <-> N-Acetyl-L-glutamate 5-semialdehyde + L-Glutamate  (cytosol)
   Genes: WP_022823908.1 or WP_026880252.1

14. Glutamate 5-kinase (GLU5K), EC 2.7.2.11
   ATP + L-Glutamate -> ADP + L-Glutamate 5-phosphate  (cytosol)
   Genes: WP_022824116.1

15. Glutamate-5-semialdehyde dehydrogenase (G5SD), EC 1.2.1.41
   L-Glutamate 5-phosphate + H+ + NADPH -> L-Glutamate 5-semialdehyde + NADP+ + Phosphate  (cytosol)
   Genes: WP_022824117.1

16. L-glutamate 5-semialdehyde dehydratase (spontaneous) (G5SADs)
   L-Glutamate 5-semialdehyde -> 1-Pyrroline-5-carboxylate + H+ + H2O  (cytosol)
   Genes: none (spontaneous)

17. 1-pyrroline-5-carboxylate dehydrogenase (P5CD), EC 1.5.1.12
   1-Pyrroline-5-carboxylate + 2 H2O + NAD+ -> L-Glutamate + H+ + NADH  (cytosol)
   Genes: WP_022823132.1 or WP_022824368.1

18. Pyrroline-5-carboxylate reductase (P5CR), EC 1.5.1.2
   1-Pyrroline-5-carboxylate + 2 H+ + NADPH -> NADP+ + L-Proline  (cytosol)
   Genes: WP_026879943.1

19. Proline dehydrogenase (PROD2), EC 1.5.99.8
   FAD + L-Proline -> 1-Pyrroline-5-carboxylate + FADH2 + H+  (cytosol)
   Genes: WP_022823132.1

20. Glutamate 5 semialdehyde dehydrogenase (G5SD2), EC 1.2.1.41
   L-Glutamate 5-phosphate + H+ + NADH -> L-Glutamate 5-semialdehyde + NAD+ + Phosphate  (cytosol)
   Genes: WP_022824117.1

21. Succinate-semialdehyde dehydrogenase (NADP) (SSALy), EC 1.2.1.79
   H2O + NADP+ + Succinic semialdehyde -> 2 H+ + NADPH + Succinate  (cytosol)
   Genes: WP_022822871.1 or WP_022823418.1

22. Ornithine transaminase (ORNTA), EC 2.6.1.13
   2-Oxoglutarate + Ornithine -> L-Glutamate + L-Glutamate 5-semialdehyde  (cytosol)
   Genes: WP_026880252.1

23. Carbamoyl-phosphate synthase (glutamine-hydrolysing) (CBPS), EC 6.3.5.5
   2 ATP + L-Glutamine + H2O + Bicarbonate -> 2 ADP + Carbamoyl phosphate + L-Glutamate + 2 H+ + Phosphate  (cytosol)
   Genes: WP_022823905.1

24. Glutathionylspermidine amidase (GSPMDA), EC 3.5.1.-, 3.5.1.78
   Glutathionylspermidine + H2O -> Reduced glutathione + Spermidine  (cytosol)
   Genes: WP_051167083.1

25. Glutathionylspermidine synthetase (GSPMDS), EC 6.3.1.8, 6.3.1.9
   ATP + Reduced glutathione + Spermidine -> ADP + Glutathionylspermidine + H+ + Phosphate  (cytosol)
   Genes: WP_051167083.1